Citric Acid Cycle in Intestinibacillus massiliensis type strain Marseille P3216
Subsystem of EMBL GEMs Intestinibacillus massiliensis type strain Marseille P3216, a genome-scale metabolic model of Intestinibacillus massiliensis type strain Marseille P3216. It holds 6 reactions and 6 genes.
The model file names no subsystems; reactions are grouped by the subsystem or pathway that their identifiers have in BiGG, VMH, KEGG or MetaCyc, so a group may be only a fragment of its pathway.

reaction | equation | compartment | EC | gene rule | PMID
FUM: Fumarase | Fumarate + H2O <-> L-Malate | cytosol | 4.2.1.2 | WP_087065769.1 and WP_087065882.1 | -
MDH: Malate dehydrogenase | L-Malate + NAD+ <-> H+ + NADH + Oxaloacetate | cytosol | 1.1.1.37 | WP_087066348.1 | -
CS: Citrate synthase | Acetyl-CoA + H2O + Oxaloacetate -> Citrate + CoA + H+ | cytosol | 2.3.3.3 | WP_087065302.1 or WP_087066784.1 | -
ACONT: Aconitase | Citrate <-> Isocitrate | cytosol | 4.2.1.3 | WP_087064883.1 | -
ACONTb: Aconitase (half-reaction B, Isocitrate hydro-lyase) | Cis-Aconitate + H2O <-> Isocitrate | cytosol | 4.2.1.3 | WP_087064883.1 | -
ACONTa: Aconitase (half-reaction A, Citrate hydro-lyase) | Citrate <-> Cis-Aconitate + H2O | cytosol | 4.2.1.3 | WP_087064883.1 | -